Klebsiella ornithinolytica S12

Carbohydrate-active enzymes of this genome, by CAZy family (locus or protein name [GenBank protein]).
Taxonomy ID: 54291
Lineage: cellular organisms; Bacteria; Pseudomonadati; Pseudomonadota; Gammaproteobacteria; Enterobacterales; Enterobacteriaceae; Klebsiella
Glycoside Hydrolases (GH) in 67 proteins; GlycosylTransferases (GT) in 39 proteins; Polysaccharide Lyases (PL) in 2 proteins; Carbohydrate Esterases (CE) in 5 proteins; Carbohydrate-Binding Modules (CBM) in 14 proteins

GH1
  TE10_09960 [AJF72372.1]
  TE10_14340 [AJF73170.1]
  TE10_16070 [AJF73483.1]
  TE10_19700 [AJF74131.1]
  TE10_20970 [AJF74363.1]
  TE10_22140 [AJF74574.1]
  TE10_22225 [AJF74591.1]
  TE10_23565 [AJF74834.1]
  TE10_22945 [AJF75378.1]
GH2
  TE10_15560 (LacZ) [AJF73387.1]
GH3
  TE10_14305 [AJF75293.1]
  TE10_11420 [AJF72638.1]
  TE10_12500 [AJF72838.1]
  TE10_19655 [AJF74123.1]
GH4
  TE10_01765 [AJF70868.1]
  TE10_02125 [AJF70933.1]
  TE10_11955 [AJF72736.1]
  TE10_12295 [AJF72799.1]
  TE10_04700 [AJF75198.1]
  TE10_04165 [AJF71298.1]
GH5
  TE10_03825 [AJF71233.1]
GH5+CBM35
  TE10_22230 [AJF74592.1]
GH8
  TE10_01055 [AJF70732.1]
  endoglucanase (AfmE1; TE10_01090) [AJF70739.1]
GH13
  TE10_11965 [AJF72738.1]
  TE10_12905 [AJF72910.1]
  TE10_01305 (MalS) [AJF70780.1]
  TE10_04710 [AJF71401.1]
  TE10_18635 [AJF73947.1]
GH18
  TE10_12135 [AJF72770.1]
GH19
  TE10_17795 [AJF73790.1]
GH20
  TE10_04730 [AJF71405.1]
GH23
  TE10_03840 [AJF71236.1]
  TE10_05735 [AJF71589.1]
  TE10_18035 [AJF73834.1]
  TE10_21270 [AJF74421.1]
  TE10_23900 (MltC) [AJF74901.1]
GH23+CBM50+CBM50
  TE10_06870 (MltD) [AJF71802.1]
GH24
  TE10_16455 [AJF73551.1]
GH28
  TE10_07295 [AJF71876.1]
GH31
  TE10_09980 [AJF72375.1]
GH32
  TE10_08465 [AJF72097.1]
  TE10_23005 [AJF74740.1]
GH36
  TE10_02650 [AJF71030.1]
  TE10_24730 [AJF75056.1]
GH37
  TE10_18025 (TreA) [AJF73832.1]
  TE10_00995 (TreF) [AJF70720.1]
GH42
  TE10_07905 [AJF75222.1]
GH43
  TE10_06320 [AJF71704.1]
GH43+CBM91
  TE10_04895 [AJF71438.1]
  TE10_20585 [AJF74296.1]
GH53
  TE10_07900 [AJF71994.1]
GH77
  TE10_00525 (MalQ) [AJF70630.1]
GH78
  TE10_13650 [AJF73045.1]
GH91
  TE10_07105 [AJF71842.1]
GH102
  TE10_22780 (MltA) [AJF74699.1]
GH103
  TE10_22030 [AJF74553.1]
GH105
  TE10_18480 [AJF73921.1]
GH186
  TE10_11220 (MdoG) [AJF72600.1]
  TE10_13375 (MdoD) [AJF72992.1]
GHnc
  TE10_01300 [AJF70779.1]
  TE10_11370 [AJF72628.1]
GT2
  TE10_00800 [AJF70682.1]
  TE10_01495 [AJF70816.1]
  TE10_00875 [AJF70697.1]
  TE10_01065 (BcsA) [AJF70734.1]
  TE10_01560 [AJF70829.1]
  TE10_01570 [AJF70831.1]
  TE10_11225 [AJF72601.1]
  TE10_19190 [AJF74043.1]
GT4
  TE10_19275 [AJF74056.1]
  TE10_01550 [AJF70827.1]
  TE10_01555 [AJF70828.1]
  TE10_19250 [AJF75345.1]
GT5
  TE10_00565 (GlgA) [AJF70638.1]
GT9
  TE10_11845 [AJF75263.1]
  TE10_01515 [AJF70820.1]
  TE10_01520 [AJF70821.1]
  TE10_01535 [AJF70824.1]
  TE10_01545 [AJF70826.1]
GT19
  TE10_06720 (LpxB) [AJF71779.1]
GT20
  TE10_18495 [AJF73924.1]
GT26
  TE10_03075 [AJF71106.1]
GT28
  TE10_06220 (MurG) [AJF71684.1]
GT30
  TE10_01565 [AJF70830.1]
GT35
  TE10_00530 [AJF70631.1]
  TE10_00560 [AJF70637.1]
GT51
  TE10_06565 (MrcB) [AJF71749.1]
  TE10_00435 (MrcA) [AJF70613.1]
  TE10_21105 [AJF74389.1]
  TE10_25045 (MtgA) [AJF75114.1]
GT56
  TE10_03065 [AJF71104.1]
GT73
  TE10_01525 [AJF70822.1]
GT83
  TE10_00860 (ArnT) [AJF70694.1]
GT99+GT102+GT103
  TE10_19175 [AJF74040.1]
GT119
  TE10_06215 [AJF71683.1]
  TE10_09145 [AJF72229.1]
GT120
  TE10_03070 [AJF71105.1]
GT121
  TE10_01530 [AJF70823.1]
PL9
  TE10_02310 [AJF70969.1]
PL22
  TE10_23030 [AJF74745.1]
CE4
  TE10_10880 [AJF72538.1]
CE8
  TE10_09680 [AJF72322.1]
CE9
  TE10_09295 (NagA) [AJF72250.1]
  TE10_24715 [AJF75053.1]
CE11
  TE10_06250 (LpxC) [AJF71690.1]
CBM4+GH9
  TE10_14310 [AJF75294.1]
CBM34+GH13
  TE10_07480 [AJF71911.1]
CBM41+CBM48+GH13
  TE10_06550 [AJF71746.1]
CBM48+GH13
  TE10_00575 [AJF70640.1]
  TE10_00580 [AJF70641.1]
CBM50
  TE10_22385 (NlpD) [AJF74622.1]
  TE10_18390 [AJF73903.1]
  TE10_23495 [AJF74822.1]
  TE10_24025 [AJF74923.1]